MapMan bin: Solute transport > carrier-mediated transport > MFS superfamily > anion transporter (Fabaceae-N70)
Species: Punica granatum
Database: MapMan bin assignment (PLAZA 5.0)
Identifier: 24.2.2.16
Parent bin: Solute transport > carrier-mediated transport > MFS superfamily

Genes assigned to this bin (17):
- PGR119G1022
- PGR119G0136
- PGR142G2918
- PGR044G1208
- PGR004G2106
- PGR031G3983
- PGR102G2993
- PGR102G0268
- PGR119G2416
- PGR102G2602
- PGR004G0808
- PGR042G2861
- PGR083G0795
- PGR142G2459
- PGR142G4051
- PGR142G0078
- PGR044G0783
